RNA polymerase in Gilvimarinus DA14

Genome GCF_024204685.1 (Gammaproteobacteria); 8 of 16 orthologous groups present.

- RpoA, DNA-directed RNA polymerase, alpha subunit/40 kD subunit (COG0202): NHM04_RS13680 (WP_254264321.1, 329 aa)
- RpoB, DNA-directed RNA polymerase, beta subunit/140 kD subunit (COG0085): NHM04_RS13255 (WP_254264251.1, 1361 aa)
- RpoC, DNA-directed RNA polymerase, beta' subunit/160 kD subunit (COG0086): NHM04_RS13260 (WP_254264252.1, 1408 aa)
- RpoD, DNA-directed RNA polymerase, sigma subunit (sigma70/sigma32) (COG0568): NHM04_RS09095 (WP_254263481.1, 286 aa), NHM04_RS15100 (WP_254264583.1, 602 aa), NHM04_RS16960 (WP_254264937.1, 332 aa)
- RpoE, DNA-directed RNA polymerase specialized sigma subunit, sigma24 family (COG1595): NHM04_RS00120 (WP_254265028.1, 166 aa), NHM04_RS04950 (WP_254265933.1, 207 aa), NHM04_RS06415 (WP_254266164.1, 197 aa), NHM04_RS10900 (WP_254263824.1, 185 aa), NHM04_RS12965 (WP_254264208.1, 194 aa), NHM04_RS13460 (WP_254264290.1, 171 aa), NHM04_RS15885 (WP_254264737.1, 542 aa), NHM04_RS17175 (WP_254264978.1, 179 aa)
- RpoN, DNA-directed RNA polymerase specialized sigma subunit, sigma54 homolog (COG1508): NHM04_RS14590 (WP_254264488.1, 506 aa)
- RpoZ, DNA-directed RNA polymerase, subunit K/omega (COG1758): NHM04_RS09905 (WP_254263633.1, 85 aa)
- FliA, DNA-directed RNA polymerase specialized sigma subunit (COG1191): NHM04_RS02965 (WP_305881975.1, 239 aa)
Not found in this genome: RpoE (COG3343), RpoEps (COG5503), RpoF (COG1460), RPB5 (COG2012), RPB7 (COG1095), RPB9 (COG1594), RPB11 (COG1761), RPC10 (COG1996)
